Apoptosis - multiple species - Athalia rosae (coleseed sawfly)
KEGG pathway aroa04215
Organism: Athalia rosae (coleseed sawfly) (Eukaryotes > Animals > Insects > Hymenoptera)
Projected from a reference pathway through KEGG orthologs, so not all of it need apply to this organism.
Class: Cellular Processes > Cell growth and death

Interactions and regulation (reference wiring, genes placed by orthology)
* Key: -> activation, -| inhibition, => induced expression, =| repressed expression, --- binding, -+- dissociation, ..> indirect effect, -/- lost interaction, ... state change.
* Fadd -> Dredd
* Dredd -> 105683182 [CASP7]/105690404 [CASP7]
* HtrA2 -| Diap2/Det/105690115 [BIRC5]
* Diap2/Det/105690115 [BIRC5] -| 105683182 [CASP7]/105690404 [CASP7]
* Septin4 -| Diap2/Det/105690115 [BIRC5]
* 105690719 [BIRC7_8] -| 105683182 [CASP7]/105690404 [CASP7]; 105692185 [DCP1]
* 105690719 [BIRC7_8] -| Dronc (ubiquitination)
* Dronc -> 105683182 [CASP7]/105690404 [CASP7]; 105692185 [DCP1]

Genes
* Fadd (105687548): uncharacterized protein LOC105687548 isoform X3 [K02373]
* Dredd (105691157): caspase-8 [K04398; EC 3.4.22.61]
* 105683182: caspase-1-like isoform X1 [K04397; EC 3.4.22.60]
* 105690404: caspase-1-like [K04397; EC 3.4.22.60]
* CytC (105686504): cytochrome c-2 [K08738]
* HtrA2 (105689081): serine protease HTRA2, mitochondrial [K08669; EC 3.4.21.108]
* Septin4 (105686053): septin-2 isoform X1 [K16943]
* Diap2 (105690716): baculoviral IAP repeat-containing protein 7 [K16060]
* Det (105689359): baculoviral IAP repeat-containing protein 5-like isoform X1 [K08731]
* 105690115: baculoviral IAP repeat-containing protein 5-like [K08731]
* bsk (105689124): stress-activated protein kinase JNK isoform X1 [K04440; EC 2.7.11.24]
* Dronc (105693830): caspase-3 [K20009; EC 3.4.22.-]
* 105692185: caspase-1-like isoform X1 [K20008; EC 3.4.22.-]
* 105689939: bcl-2-related ovarian killer protein-like [K20017]
* 105690719: death-associated inhibitor of apoptosis 1 [K16061]
* Atg6 (105687658): beclin-1-like protein isoform X1 [K08334]
* Bruce (105686409): baculoviral IAP repeat-containing protein 6 isoform X1 [K10586; EC 2.3.2.23]
